Organism: Mus musculus
Source: Rat Genome Database disease ontology annotations
Evidence codes: ISO sequence orthology

Genes annotated directly (1):
- Spred1 (sprouty protein with EVH-1 domain 1, related sequence): ISO from CTD; ISO from OMIM; ISO from ClinVar PMID:15683364

Disease: Legius syndrome
A RASopathy characterized by multiple cafe-au-lait macules and possible skin fold freckling without neurofibromas, optic gliomas, or Lisch nodules that has material basis in heterozygous mutation in the SPRED1 gene on chromosome 15q14.
Identifier: DOID:0070484
Synonyms: LGSS; neurofibromatosis type 1-like syndrome; NF1-like syndrome; NFLS; SPRED1-RELATED DISORDER
Parent terms: is a autosomal dominant disease; is a RASopathy; is a Cafe-au-Lait Spots
